L-methionine biosynthesis via salvage pathway in Paenibacillus antri

Class: Amino-acid biosynthesis. Proteins placed by automatic annotation (unreviewed entries).

Sub-pathway: S-methyl-5-thio-alpha-D-ribose 1-phosphate from S-methyl-5'-thioadenosine (hydrolase route)
Step 2 of 2: S-methyl-5-thioribose kinase (EC 2.7.1.100). Genes: mtnK (FE782_17005, A0A5R9G9P4)
  5-(methylsulfanyl)-D-ribose + ATP = 5-(methylsulfanyl)-alpha-D-ribose 1-phosphate + ADP + H(+) [RHEA:22312]

Sub-pathway: L-methionine from S-methyl-5-thio-alpha-D-ribose 1-phosphate
Step 1 of 6: S-methyl-5-thioribose-1-phosphate isomerase (EC 5.3.1.23). Genes: mtnA (FE782_17010, A0A5R9G3Y7)
  5-(methylsulfanyl)-alpha-D-ribose 1-phosphate = 5-(methylsulfanyl)-D-ribulose 1-phosphate [RHEA:19989]
Step 2 of 6: methylthioribulose 1-phosphate dehydratase (EC 4.2.1.109). Genes: mtnB (FE782_07185, A0A5R9GG63)
  5-(methylsulfanyl)-D-ribulose 1-phosphate = 5-methylsulfanyl-2,3-dioxopentyl phosphate + H2O [RHEA:15549]
Step 4 of 6: 2-hydroxy-3-keto-5-methylthiopentenyl-1-phosphate phosphatase (EC 3.1.3.87). Genes: mtnX (FE782_07190, A0A5R9GDU1)
  2-hydroxy-5-methylsulfanyl-3-oxopent-1-enyl phosphate + H2O = 1,2-dihydroxy-5-(methylsulfanyl)pent-1-en-3-one + phosphate [RHEA:14481]
Step 5 of 6: acireductone dioxygenase (Ni(2+)-requiring) (EC 1.13.11.53); acireductone dioxygenase (Fe(2+)-requiring) (EC 1.13.11.54). Genes: mtnD (FE782_20995, A0A5R9GAL3)
  1,2-dihydroxy-5-(methylsulfanyl)pent-1-en-3-one + O2 = 3-(methylsulfanyl)propanoate + CO + formate + 2 H(+) [RHEA:14161]
  1,2-dihydroxy-5-(methylsulfanyl)pent-1-en-3-one + O2 = 4-methylsulfanyl-2-oxobutanoate + formate + 2 H(+) [RHEA:24504]

Not placed at a step:
Other members. Genes: FE782_23415 (A0A5R9G4H7)
